EMBL GEMs Marinomonas polaris DSM 16579: Transport, extracellular
Organism: Marinomonas polaris DSM 16579
31 reactions and 32 genes.
The model file names no subsystems; reactions are grouped by the subsystem or pathway that their identifiers have in BiGG, VMH, KEGG or MetaCyc, so a group may be only a fragment of its pathway.

reaction | equation | compartment | EC | gene rule | PMID
ACACt2: Acetoacetate transport via proton symport | Acetoacetate [extracellular space] + H+ [extracellular space] ⇌ Acetoacetate [cytosol] + H+ [cytosol] | several | - | WP_072838238.1 | -
ACALDt: Acetaldehyde reversible transport | Acetaldehyde [extracellular space] ⇌ Acetaldehyde [cytosol] | several | - | none (spontaneous) | -
AKGt2r: 2 oxoglutarate reversible transport via symport | 2-Oxoglutarate [extracellular space] + H+ [extracellular space] ⇌ 2-Oxoglutarate [cytosol] + H+ [cytosol] | several | - | WP_072841720.1 | -
ALAt2r: L alanine reversible transport via proton symport | L-Alanine [extracellular space] + H+ [extracellular space] ⇌ L-Alanine [cytosol] + H+ [cytosol] | several | - | WP_072838679.1 or WP_072840898.1 | -
ARGt2r: L arganine reversible transport via proton symport | L-Arginine [extracellular space] + H+ [extracellular space] → L-Arginine [cytosol] + H+ [cytosol] | several | - | WP_072839681.1 | -
BUTt2r: Butyrate transport via proton symport, reversible | Butyrate (n-C4:0) [extracellular space] + H+ [extracellular space] ⇌ Butyrate (n-C4:0) [cytosol] + H+ [cytosol] | several | - | WP_072838238.1 | -
BZt: Benzoate transport (diffusion) | Benzoate [extracellular space] ⇌ Benzoate [cytosol] | several | - | none (spontaneous) | -
CHLt2: Choline transport via proton symport | Choline [extracellular space] + H+ [extracellular space] ⇌ Choline [cytosol] + H+ [cytosol] | several | - | WP_072838522.1 | -
CITt4_1: Citrate transport via sodium symport | Citrate [extracellular space] + Sodium [extracellular space] → Citrate [cytosol] + Sodium [cytosol] | several | - | WP_084122397.1 | -
CO2t: CO2 transporter via diffusion | CO2 [extracellular space] ⇌ CO2 [cytosol] | several | - | none (spontaneous) | -
D_LACt2: D lactate transport via proton symport | H+ [extracellular space] + D-Lactate [extracellular space] ⇌ H+ [cytosol] + D-Lactate [cytosol] | several | - | WP_072840893.1 | -
FUCt: L-fucose transport via proton symport | L-Fucose [extracellular space] + H+ [extracellular space] ⇌ L-Fucose [cytosol] + H+ [cytosol] | several | - | WP_072837922.1 | -
GLCt2: D-glucose transport in via proton symport | D-Glucose [extracellular space] + H+ [extracellular space] → D-Glucose [cytosol] + H+ [cytosol] | several | - | WP_072841550.1 | -
GLYCLTt2r: Glycolate transport via proton symport, reversible | Glycolate [extracellular space] + H+ [extracellular space] ⇌ Glycolate [cytosol] + H+ [cytosol] | several | - | WP_072840893.1 | -
GLYt2r: Glycine reversible transport via proton symport | Glycine [extracellular space] + H+ [extracellular space] ⇌ Glycine [cytosol] + H+ [cytosol] | several | - | WP_072838679.1 | -
H2Ot: H2O transport via diffusion | H2O [extracellular space] ⇌ H2O [cytosol] | several | - | none (spontaneous) | -
H2St | Hydrogen sulfide [extracellular space] ⇌ Hydrogen sulfide [cytosol] | several | - | none (spontaneous) | -
Kt2r: Potassium reversible transport  via proton symport | H+ [extracellular space] + Potassium [extracellular space] → H+ [cytosol] + Potassium [cytosol] | several | - | WP_011977851.1 or WP_072839318.1 or WP_072840818.1 or WP_072840886.1 or WP_072841941.1 or (WP_072839317.1 and WP_072839318.1) | -
L_LACt2r: L lactate reversible transport via proton symport | H+ [extracellular space] + L-Lactate [extracellular space] ⇌ H+ [cytosol] + L-Lactate [cytosol] | several | - | WP_072840893.1 | -
NAt3_1: Sodium proton antiporter  HNA is 11 | Sodium [cytosol] + H+ [extracellular space] → H+ [cytosol] + Sodium [extracellular space] | several | - | WP_012071644.1 or WP_012071647.1 or WP_072838566.1 or WP_072840267.1 or WP_072842404.1 or WP_072842405.1 or WP_072842407.1 | -
NAt3_15: Sodium proton antiporter (H:NA is 1.5) | 2 Sodium [cytosol] + 3 H+ [extracellular space] → 3 H+ [cytosol] + 2 Sodium [extracellular space] | several | - | WP_072838014.1 or WP_072840457.1 | -
NH4t: Ammonia reversible transport | Ammonium [extracellular space] ⇌ Ammonium [cytosol] | several | - | WP_072840636.1 (can also be spontaneous) | -
O2t: O2 transport  diffusion | O2 [extracellular space] ⇌ O2 [cytosol] | several | - | none (spontaneous) | -
PIt2r: Phosphate reversible transport via symport | H+ [extracellular space] + Phosphate [extracellular space] ⇌ H+ [cytosol] + Phosphate [cytosol] | several | - | WP_072840995.1 | -
PROt2r: L proline reversible transport via proton symport | H+ [extracellular space] + L-Proline [extracellular space] ⇌ H+ [cytosol] + L-Proline [cytosol] | several | - | WP_072839494.1 or WP_072842049.1 | -
PROt4: Na+/Proline-L symporter | Sodium [extracellular space] + L-Proline [extracellular space] → Sodium [cytosol] + L-Proline [cytosol] | several | - | WP_072839494.1 | -
SERt4: L-serine via sodium symport | Sodium [extracellular space] + L-Serine [extracellular space] → Sodium [cytosol] + L-Serine [cytosol] | several | - | WP_072838480.1 | -
SPMDt3: Spermidine transport out via proton antiport | Spermidine [cytosol] + H+ [extracellular space] → H+ [cytosol] + Spermidine [extracellular space] | several | - | WP_072840999.1 | -
SUCCt2r: Succinate transport via proton symport | H+ [extracellular space] + Succinate [extracellular space] ⇌ H+ [cytosol] + Succinate [cytosol] | several | - | WP_072841720.1 | -
THRt4: L-threonine  via sodium symport | Sodium [extracellular space] + L-Threonine [extracellular space] → Sodium [cytosol] + L-Threonine [cytosol] | several | - | WP_072838480.1 | -
URAt: Uracil transport via facilated diffusion | Uracil [extracellular space] ⇌ Uracil [cytosol] | several | - | WP_072841868.1 | -